MapMan bin: Lipid metabolism > phytosterol biosynthesis > phytosterol C4-demethylation complex
Species: Phyllostachys edulis
Database: MapMan bin assignment (PLAZA 5.0)
Identifier: 5.5.2
Parent bin: Lipid metabolism > phytosterol biosynthesis
Child terms with annotated genes: Lipid metabolism > phytosterol biosynthesis > phytosterol C4-demethylation complex > methylsterol monooxygenase component SMO1 (5); Lipid metabolism > phytosterol biosynthesis > phytosterol C4-demethylation complex > methylsterol monooxygenase component SMO2 (4); Lipid metabolism > phytosterol biosynthesis > phytosterol C4-demethylation complex > 3-beta hydroxysteroid dehydrogenase component CSD (4); Lipid metabolism > phytosterol biosynthesis > phytosterol C4-demethylation complex > sterone ketoreductase component SKR (8); Lipid metabolism > phytosterol biosynthesis > phytosterol C4-demethylation complex > scaffold protein component ERG28 (3)

Lipid metabolism > phytosterol biosynthesis > phytosterol C4-demethylation complex > methylsterol monooxygenase component SMO1 (5):
PH02Gene02989, PH02Gene22726, PH02Gene10489, PH02Gene16255, PH02Gene41283

Lipid metabolism > phytosterol biosynthesis > phytosterol C4-demethylation complex > methylsterol monooxygenase component SMO2 (4):
PH02Gene18713, PH02Gene18717, PH02Gene23794, PH02Gene41466

Lipid metabolism > phytosterol biosynthesis > phytosterol C4-demethylation complex > 3-beta hydroxysteroid dehydrogenase component CSD (4):
PH02Gene04429, PH02Gene04432, PH02Gene04716, PH02Gene45676

Lipid metabolism > phytosterol biosynthesis > phytosterol C4-demethylation complex > sterone ketoreductase component SKR (8):
PH02Gene11148 PH02Gene25940 PH02Gene08726 PH02Gene08727 PH02Gene36508 PH02Gene14089 PH02Gene36509 PH02Gene18285

Lipid metabolism > phytosterol biosynthesis > phytosterol C4-demethylation complex > scaffold protein component ERG28 (3):
- PH02Gene27365
- PH02Gene47486
- PH02Gene18014
